Carbohydrate-active enzymes of one genome, by CAZy family (locus or protein name [GenBank protein]).
Glycoside Hydrolases (GH) in 71 proteins; GlycosylTransferases (GT) in 42 proteins; Polysaccharide Lyases (PL) in 1 proteins; Carbohydrate Esterases (CE) in 3 proteins; Carbohydrate-Binding Modules (CBM) in 15 proteins

GH1 (4): FPZ11_14860 [QDZ15881.1]; FPZ11_11605 [QDZ15322.1]; FPZ11_08550 [QDZ16785.1]; FPZ11_17115 [QDZ16251.1]
GH2 (2): FPZ11_10360 [QDZ15120.1]; FPZ11_06890 [QDZ14520.1]
GH3 (9): FPZ11_10840 (fragment) [QDZ16826.1]; FPZ11_15400 [QDZ16925.1]; FPZ11_11750 [QDZ15348.1]; FPZ11_04620 [QDZ14152.1]; FPZ11_17065 [QDZ16241.1]; FPZ11_08705 [QDZ16788.1]; FPZ11_13880 [QDZ15700.1]; FPZ11_12035 [QDZ15390.1]; FPZ11_04630 [QDZ14154.1]
GH4 (4): FPZ11_04810 [QDZ14185.1]; FPZ11_08750 [QDZ14833.1]; FPZ11_04855 [QDZ14189.1]; FPZ11_13695 [QDZ15670.1]
GH9 (1): FPZ11_16880 [QDZ16970.1]
GH13 (6): FPZ11_15580 [QDZ16001.1]; FPZ11_04120 [QDZ14069.1]; FPZ11_02090 (TreS) [QDZ13742.1]; FPZ11_16245 [QDZ16107.1]; FPZ11_16265 [QDZ16111.1]; FPZ11_03575 [QDZ16669.1]
GH15 (1): FPZ11_05135 [QDZ14232.1]
GH18 (3): FPZ11_08930 [QDZ14865.1]; FPZ11_05145 [QDZ14234.1]; FPZ11_05150 [QDZ14235.1]
GH20 (3): FPZ11_08780 [QDZ14839.1]; FPZ11_16865 [QDZ16209.1]; FPZ11_11610 [QDZ15323.1]
GH25 (2): FPZ11_18120 [QDZ17002.1]; FPZ11_14275 [QDZ15771.1]
GH27 (2): FPZ11_17180 [QDZ16261.1]; FPZ11_12020 [QDZ15388.1]
GH29 (3): FPZ11_10240 [QDZ15100.1]; FPZ11_11935 [QDZ16854.1]; FPZ11_11755 [QDZ15349.1]
GH31+CBM51 (1): FPZ11_16845 [QDZ16205.1]
GH35 (2): FPZ11_14820 [QDZ15874.1]; FPZ11_08900 [QDZ14861.1]
GH36 (1): FPZ11_06865 [QDZ16753.1]
GH38 (1): FPZ11_08825 [QDZ14847.1]
GH43 (1): FPZ11_14855 [QDZ16910.1]
GH51 (1): FPZ11_07170 [QDZ14565.1]
GH76 (1): FPZ11_10290 [QDZ15109.1]
GH78 (2): FPZ11_13960 [QDZ15714.1]; FPZ11_13990 (fragment) [QDZ16904.1]
GH87+CBM32 (1): FPZ11_15605 [QDZ16005.1]
GH89 (1): FPZ11_14825 (fragment) [QDZ15875.1]
GH89+CBM108 (1): FPZ11_14830 (fragment) [QDZ15876.1]
GH89+CBM51+CBM51 (1): FPZ11_11700 [QDZ15339.1]
GH92 (3): FPZ11_13540 [QDZ15642.1]; FPZ11_13570 [QDZ15648.1]; FPZ11_13560 [QDZ15646.1]
GH116 (1): FPZ11_15385 [QDZ15969.1]
GH130 (1): FPZ11_15850 [QDZ16939.1]
GH136 (1): FPZ11_14180 [QDZ15753.1]
GH154 (2): FPZ11_11940 [QDZ15376.1]; FPZ11_16970 [QDZ16224.1]
GH172 (1): FPZ11_15350 [QDZ15964.1]
GH183 (1): FPZ11_15340 [QDZ15962.1]
GH184 (1): FPZ11_07885 [QDZ14686.1]
GT2 (19): FPZ11_18330 [QDZ16443.1]; FPZ11_09610 [QDZ16804.1]; FPZ11_18175 [QDZ16418.1]; FPZ11_18350 [QDZ16446.1]; FPZ11_00430 [QDZ13475.1]; FPZ11_18345 [QDZ17006.1]; FPZ11_18295 [QDZ16438.1]; FPZ11_18310 [QDZ17004.1]; FPZ11_13645 [QDZ15661.1]; FPZ11_18325 [QDZ16442.1]; FPZ11_09595 [QDZ14984.1]; FPZ11_09630 [QDZ14989.1]; FPZ11_18315 (fragment) [QDZ17005.1]; FPZ11_07050 [QDZ14544.1]; FPZ11_18275 [QDZ16434.1]; FPZ11_18335 [QDZ16444.1]; FPZ11_18365 [QDZ16449.1]; FPZ11_16440 [QDZ16136.1]; FPZ11_09685 [QDZ15000.1]
GT4 (11): FPZ11_09675 [QDZ14998.1]; FPZ11_18265 [QDZ16432.1]; FPZ11_12805 [QDZ15523.1]; FPZ11_17990 [QDZ16388.1]; FPZ11_18245 [QDZ16428.1]; FPZ11_09590 [QDZ14983.1]; FPZ11_02125 (GlgA) [QDZ13748.1]; FPZ11_09575 [QDZ14980.1]; FPZ11_03290 [QDZ16662.1]; FPZ11_05630 [QDZ14315.1]; FPZ11_09605 [QDZ14986.1]
GT28 (1): FPZ11_01695 (MurG) [QDZ13677.1]
GT35 (1): FPZ11_04115 [QDZ14068.1]
GT39 (1): FPZ11_06930 [QDZ14525.1]
GT51 (3): FPZ11_17750 [QDZ16350.1]; FPZ11_17735 [QDZ16347.1]; FPZ11_17740 [QDZ16348.1]
GT83 (2): FPZ11_05645 (fragment) [QDZ14318.1]; FPZ11_13640 (fragment) [QDZ15660.1]
GT119 (2): FPZ11_01690 (FtsW) [QDZ13676.1]; FPZ11_13020 [QDZ15560.1]
GTnc (2): FPZ11_18405 [QDZ16454.1]; FPZ11_05580 [QDZ16717.1]
PL33 (1): FPZ11_16980 [QDZ16226.1]
CE7 (1): FPZ11_13900 [QDZ15704.1]
CE9 (1): FPZ11_08685 (NagA) [QDZ14823.1]
CE14 (1): FPZ11_06270 (McA) [QDZ14419.1]
CBM5 (1): FPZ11_17355 (fragment) [QDZ16980.1]
CBM5+GH18 (1): FPZ11_15320 [QDZ15959.1]
CBM6+CBM6+CBM6 (1): FPZ11_14575 [QDZ15830.1]
CBM13 (1): FPZ11_08740 [QDZ16789.1]
CBM32+CBM32 (1): FPZ11_08910 [QDZ14862.1]
CBM32+CBM32+GH55 (1): FPZ11_10850 [QDZ16828.1]
CBM32+GH20 (1): FPZ11_15510 [QDZ15991.1]
CBM32+GH92+CBMnc (1): FPZ11_13575 [QDZ15649.1]
CBM48+GH13 (2): FPZ11_04125 (GlgB) [QDZ16683.1]; FPZ11_04105 (GlgX) [QDZ14066.1]

This is Humibacter ginsenosidimutans WJ7-1.